A KEGG organism pathway
Organism: Branchiostoma floridae (Florida lancelet) (Eukaryotes > Animals > other Chordates > Cephalochordates)
Genes are placed on KEGG's reference pathway by orthology. The organism may not use every step.

Reactions:
* L-Selenocysteine => L-Alanine + Hydrogen selenide. L-Selenocysteine + Reduced acceptor <=> Hydrogen selenide + L-Alanine + Acceptor (R03599, EC 4.4.1.16). Catalysed by selenocysteine lyase: 118428970.
* Hydrogen selenide => Selenophosphoric acid. ATP + Hydrogen selenide + H2O <=> AMP + Selenophosphoric acid + Orthophosphate (R03595, EC 2.7.9.3). Catalysed by selenide, water dikinase: 118415751.
* O-Phosphoseryl-tRNA(Sec) + Selenophosphoric acid => L-Selenocysteinyl-tRNA(Sec). O-Phosphoseryl-tRNA(Sec) + Selenophosphoric acid + H2O <=> L-Selenocysteinyl-tRNA(Sec) + 2 Orthophosphate (R08224, EC 2.9.1.2). Catalysed by O-phospho-L-seryl-tRNASec:L-selenocysteinyl-tRNA synthase: 118412812.
* Selenate => Adenylyl selenate. ATP + Selenate <=> Diphosphate + Adenylyl selenate (R04929, EC 2.7.7.4). Catalysed by 3'-phosphoadenosine 5'-phosphosulfate synthase: 118412035.
* Se-Methyl-L-selenocysteine => Methaneselenol. Se-Methyl-L-selenocysteine + H2O <=> Pyruvate + Ammonia + Methaneselenol (R09366, EC 4.4.1.1, 4.4.1.13). Catalysed by kynurenine---oxoglutarate transaminase / cysteine-S-conjugate beta-lyase / glutamine---phenylpyruvate transaminase: 118420840; cystathionine gamma-lyase: 118431995.
* Se-Methyl-L-selenocysteine => Methylselenopyruvate. Se-Methyl-L-selenocysteine + 4-Methylthio-2-oxobutanoic acid <=> Methylselenopyruvate + L-Methionine (R09373, EC 2.6.1.-). Catalysed by kynurenine---oxoglutarate transaminase / cysteine-S-conjugate beta-lyase / glutamine---phenylpyruvate transaminase: 118420840.
* L-Selenocystathionine => Selenohomocysteine. L-Selenocystathionine + H2O <=> Selenohomocysteine + Ammonia + Pyruvate (R04941, EC 4.4.1.13). Catalysed by kynurenine---oxoglutarate transaminase / cysteine-S-conjugate beta-lyase / glutamine---phenylpyruvate transaminase: 118420840.
* Selenohomocysteine => L-Selenomethionine. Selenohomocysteine + 5-Methyltetrahydropteroyltri-L-glutamate <=> L-Selenomethionine + Tetrahydropteroyltri-L-glutamate (R09365, EC 2.1.1.13). Catalysed by 5-methyltetrahydrofolate--homocysteine methyltransferase: 118409628.
* L-Selenomethionine => Methaneselenol. L-Selenomethionine + H2O <=> Methaneselenol + Ammonia + 2-Oxobutanoate (R04770, EC 4.4.1.1). Catalysed by cystathionine gamma-lyase: 118431995.
* L-Selenomethionine => Selenomethionyl-tRNA(Met). ATP + L-Selenomethionine + tRNA(Met) <=> AMP + Diphosphate + Selenomethionyl-tRNA(Met) (R04773, EC 6.1.1.10). Catalysed by methionyl-tRNA synthetase: 118432841, 118426667, 118427385.
* Selenite => Hydrogen selenide. Hydrogen selenide + 3 NADP+ + 3 H2O <=> Selenite + 3 NADPH + 5 H+ (R03596, EC 1.8.1.9). Catalysed by thioredoxin reductase (NADPH): 118415948, 118412267.
* Methylselenic acid => Methaneselenol. 2 NADPH + 2 H+ + Methylselenic acid <=> 2 NADP+ + 2 H2O + Methaneselenol (R09372, EC 1.8.1.9). Catalysed by thioredoxin reductase (NADPH): 118415948, 118412267.

The pathway described above: Selenocompound metabolism - Branchiostoma floridae (Florida lancelet)
KEGG pathway bfo00450
Class: Metabolism > Metabolism of other amino acids
